# Vancomycin resistance - Methylobacterium radiodurans
KEGG pathway meti01502
Organism: Methylobacterium radiodurans (Prokaryotes > Bacteria > Alphaproteobacteria > Methylobacterium)
Derived from the reference map by orthology, which does not show that the pathway is active here.
Class: Human Diseases > Drug resistance: antimicrobial

Genes:
  DK427_20700: D-alanine--D-alanine ligase [K01921; EC 6.3.2.4]
  alr (DK427_07430): alanine racemase [K01775; EC 5.1.1.1]
  DK427_20755: UDP-N-acetylmuramoylalanyl-D-glutamyl-2,6-diaminopimelate--D-alanyl-D-alanine ligase [K01929; EC 6.3.2.10]
  DK427_20750: phospho-N-acetylmuramoyl-pentapeptide-transferase [K01000; EC 2.7.8.13]
  murG (DK427_20730): undecaprenyldiphospho-muramoylpentapeptide beta-N-acetylglucosaminyltransferase [K02563; EC 2.4.1.227]
